Histidine biosynthesis in Thermoanaerobacterium thermosaccharolyticum M0795

Genome GCF_000328545.1 (Clostridia); 10 of 11 orthologous groups present.

- PrsA, Phosphoribosylpyrophosphate synthetase (COG0462; EC 2.7.6.1): THETHE_RS00860 (WP_013296749.1, 316 aa)
- HisG, ATP phosphoribosyltransferase (COG0040; EC 2.4.2.17): THETHE_RS02680 (WP_013297096.1, 210 aa)
- HisI2, Phosphoribosyl-ATP pyrophosphohydrolase (COG0140; EC 3.6.1.31): THETHE_RS02715 (WP_015311004.1, 222 aa)
- HisI1, Phosphoribosyl-AMP cyclohydrolase (COG0139; EC 3.5.4.19): THETHE_RS02715 (WP_015311004.1, 222 aa)
- HisA, Phosphoribosylformimino-5-aminoimidazole carboxamide ribonucleotide (ProFAR) isomerase (COG0106; EC 5.3.1.16): THETHE_RS02705 (WP_015311002.1, 235 aa)
- HisF, Imidazole glycerol-phosphate, synthase subunit (COG0107; EC 4.3.2.10): THETHE_RS02710 (WP_015311003.1, 254 aa)
- HisH, Imidazole glycerol-phosphate synthase, glutamine amidotransferase subunit (COG0118; EC 4.3.2.10): THETHE_RS02700 (WP_013297100.1, 200 aa)
- HisB2, Imidazole glycerol-phosphate dehydratase (COG0131; EC 4.2.1.19): THETHE_RS02695 (WP_015311000.1, 194 aa)
- HIS2, Histidinol phosphatase, PHP family (COG1387; EC 3.1.3.15): THETHE_RS03080 (WP_015311065.1, 238 aa), THETHE_RS03415 (WP_015311119.1, 568 aa), THETHE_RS03525 (WP_015311138.1, 243 aa), THETHE_RS12780 (WP_015312622.1, 272 aa)
- HisD, Histidinol dehydrogenase (COG0141; EC 1.1.1.23): THETHE_RS02685 (WP_015310998.1, 428 aa)
Not found in this genome: HisB1/GmhB (COG0241)
